Arginine and proline metabolism in Clostridium disporicum 2789STDY5608827
Subsystem of AGORA2 Clostridium disporicum 2789STDY5608827, a genome-scale metabolic model of Clostridium disporicum 2789STDY5608827, version 2.01. It holds 16 reactions and 21 genes.

reaction | equation | compartment | EC | gene rule | PMID
5DOAN: 5-deoxyadenosine nuclosidase | 5-Deoxyadenosine + H2O => 5-deoxyribose + Adenine | cytosol | - | - | -
ACOTA: acetylornithine transaminase | N(2)-acetyl-L-ornithine + 2-Oxoglutarate <=> 2-acetamido-5-oxopentanoate + L-glutamate | cytosol | 2.6.1.11 | ARA36_RS14285 | -
GLU5K: glutamate 5-kinase | ATP + L-glutamate => ADP + L-Glutamate 5-phosphate | cytosol | 2.7.2.11 | ARA36_RS10200 | -
G5SDr: Glutamate-5-semialdehyde dehydrogenase, reversible | L-Glutamate 5-phosphate + H+ + NADPH <=> L-Glutamate 5-semialdehyde + NADP+ + phosphate | cytosol | 1.2.1.41 | ARA36_RS10205 | -
ORNTAC: ornithine transacetylase | N(2)-acetyl-L-ornithine + L-glutamate <=> N-acetyl-L-glutamate(2-) + Ornithine | cytosol | 2.3.1.35 | ARA36_RS14295 | -
ACGK: acetylglutamate kinase | N-acetyl-L-glutamate(2-) + ATP => N-acetyl-L-gamma-glutamyl phosphate(3-) + ADP | cytosol | 2.7.2.8 | ARA36_RS14290 | -
AMID: amidase | 4-Guanidinobutanamide + H2O => 4-Guanidinobutanoate + Ammonium | cytosol | 3.5.1.4 | ARA36_RS11175 | -
AMID2: amidase | H2O + 2-Phenylacetamide => Ammonium + phenylacetate | cytosol | 3.5.1.4 | ARA36_RS11175 | -
AMID4: amidase | Acetamide + H2O => Acetate + Ammonium | cytosol | 3.5.1.4 | ARA36_RS11175 | -
AMID5: amidase | Acrylamide + H2O => acrylate + Ammonium | cytosol | 3.5.1.4 | ARA36_RS11175 | -
CBMK: Carbamate kinase | ATP + CO2 + Ammonium => ADP + Carbamoyl phosphate + 2 H+ | cytosol | - | ARA36_RS13530 | -
EHGLAT: L-Erythro-4-Hydroxyglutamate:2-Oxoglutarate Aminotransferase | 2-Oxoglutarate + erythro-4-hydroxy-L-glutamate(1-) => 4-hydroxy-2-oxoglutarate(2-) + L-glutamate | cytosol | 2.6.1.1 | ARA36_RS14090 or ARA36_RS05125 or ARA36_RS04850 or ARA36_RS06625 | -
MTAN: methylthioadenosine nucleosidase | 5-Methylthioadenosine + H2O => 5-Methylthio-D-ribose + Adenine | cytosol | 3.2.2.16 | (ARA36_RS07885 or ARA36_RS13770) and (ARA36_RS07885 or ARA36_RS13770) | -
P5CRyr: L-ProlineNADP+ 5-oxidoreductase | NADP+ + L-proline <=> 1-Pyrroline-5-carboxylate + 2 H+ + NADPH | cytosol | 1.5.1.2 | ARA36_RS07515 | -
PRO1x: L-ProlineNAD+ 5-Oxidoreductase | NAD+ + L-proline => 1-Pyrroline-5-carboxylate + 2 H+ + NADH | cytosol | 1.5.1.2, 1.5.99.8 | ARA36_RS07515 | -
UREA: urease | H2O + 2 H+ + Urea => CO2 + 2 Ammonium | cytosol | 3.5.1.5 | (ARA36_RS08070 and ARA36_RS08075 and ARA36_RS08080) or (ARA36_RS08085 and ARA36_RS08090 and ARA36_RS08100 and ARA36_RS08095) | -